MapMan bin: Redox homeostasis > thiol-based redox regulation > thioredoxin reductase activities > ferredoxin-dependent thioredoxin reductase (FTR) complex
Species: Arabidopsis thaliana
Database: MapMan bin assignment (MapMan store resource 532)
Identifier: 10.4.1.2
Parent bin: Redox homeostasis > thiol-based redox regulation > thioredoxin reductase activities
Child terms with annotated genes: Redox homeostasis > thiol-based redox regulation > thioredoxin reductase activities > ferredoxin-dependent thioredoxin reductase (FTR) complex > subunit alpha (2); Redox homeostasis > thiol-based redox regulation > thioredoxin reductase activities > ferredoxin-dependent thioredoxin reductase (FTR) complex > subunit beta (1)

Redox homeostasis > thiol-based redox regulation > thioredoxin reductase activities > ferredoxin-dependent thioredoxin reductase (FTR) complex > subunit alpha (2):
FTRA2 FTRA1

Redox homeostasis > thiol-based redox regulation > thioredoxin reductase activities > ferredoxin-dependent thioredoxin reductase (FTR) complex > subunit beta (1):
AT2G04700
